Pathway: VEGF signaling pathway - Eublepharis macularius (Leopard gecko)
KEGG pathway emc04370
Organism: Eublepharis macularius (Leopard gecko) (Eukaryotes > Animals > Reptiles > Squamata)
Genes are placed on KEGG's reference pathway by orthology. The organism may not use every step.
Class: Environmental Information Processing > Signal transduction

[Interactions and regulation (reference wiring, genes placed by orthology)]
  VEGFA/VEGFB activates KDR.
  KDR activates PLCG1/PLCG2/129333103 [PLCG1], SHC2, PTK2, PXN, CDC42/129336259 [CDC42], PIK3CA group (PIK3CA, PIK3CB, PIK3CD, PIK3R2, PIK3R3, PIK3R1, 129340355 [PIK3CA_B_D]) and SRC.
  PLCG1/PLCG2/129333103 [PLCG1] activates PPP3CB group (PPP3CB, PPP3CA, PPP3CC, PPP3R1), PLA2G4D group (PLA2G4D, PLA2G4A, 129323395 [PLA2G4], 129323398 [PLA2G4], 129323399 [PLA2G4], 129323401 [PLA2G4], 129323402 [PLA2G4], 129323403 [PLA2G4], 129323406 [PLA2G4], 129324122 [PLA2G4], 129324171 [PLA2G4], 129324358 [PLA2G4], 129324723 [PLA2G4]) and NOS3 via Calcium cation.
  PLCG1/PLCG2/129333103 [PLCG1] activates PRKCA/PRKCB/PRKCG via Diacylglycerol.
  PRKCA/PRKCB/PRKCG activates RAF1.
  PRKCA/PRKCB/PRKCG activates SPHK1/SPHK2 by phosphorylation.
  SPHK1/SPHK2 acts indirectly on HRAS group (HRAS, KRAS, NRAS, 129338629 [KRAS]).
  HRAS group activates RAF1.
  RAF1 activates MAP2K1/MAP2K2 by phosphorylation.
  MAP2K1/MAP2K2 activates MAPK3/MAPK1 by phosphorylation.
  MAPK3/MAPK1 activates PLA2G4D group.
  PPP3CB group activates NFATC2 by dephosphorylation.
  NFATC2 induces expression of PTGS2.
  SRC activates PIK3CA group.
  PIK3CA group activates RAC1/RAC2/RAC3 and AKT1/AKT3/AKT2 via Phosphatidylinositol-3,4,5-trisphosphate.
  AKT1/AKT3/AKT2 activates NOS3 by phosphorylation.
  AKT1/AKT3/AKT2 inhibits CASP9 and BAD by phosphorylation.
  CDC42/129336259 [CDC42] activates MAPK14 group (MAPK14, MAPK13, 129335412 [P38], 129335413 [P38]).
  MAPK14 group activates MAPKAPK2/MAPKAPK3 by phosphorylation.
  MAPKAPK2/MAPKAPK3 activates HSPB1 by phosphorylation.

[Genes]
  PIK3CA (129331860): phosphatidylinositol 4,5-bisphosphate 3-kinase catalytic subunit alpha isoform isoform X1 [K00922; EC 2.7.1.153]
  PIK3CB (129332202): phosphatidylinositol 4,5-bisphosphate 3-kinase catalytic subunit beta isoform isoform X1 [K00922; EC 2.7.1.153]
  129340355: phosphatidylinositol 4,5-bisphosphate 3-kinase catalytic subunit alpha isoform-like isoform X1 [K00922; EC 2.7.1.153]
  PIK3CD (129345006): phosphatidylinositol 4,5-bisphosphate 3-kinase catalytic subunit delta isoform [K00922; EC 2.7.1.153]
  PLCG1 (129330101): 1-phosphatidylinositol 4,5-bisphosphate phosphodiesterase gamma-1 isoform X1 [K01116; EC 3.1.4.11]
  129333103: 1-phosphatidylinositol 4,5-bisphosphate phosphodiesterase gamma-1-like [K01116; EC 3.1.4.11]
  BAD (129340405): bcl2-associated agonist of cell death [K02158]
  PIK3R2 (129329994): phosphatidylinositol 3-kinase regulatory subunit beta isoform X1 [K02649]
  PIK3R3 (129331257): phosphatidylinositol 3-kinase regulatory subunit gamma [K02649]
  PIK3R1 (129334239): phosphatidylinositol 3-kinase regulatory subunit alpha isoform X1 [K02649]
  PRKCA (129328100): protein kinase C alpha type [K02677; EC 2.7.11.13]
  HRAS (129324311): GTPase HRas [K02833]
  PPP3CB (129331903): serine/threonine-protein phosphatase 2B catalytic subunit beta isoform isoform X1 [K04348; EC 3.1.3.16]
  PPP3CA (129336652): protein phosphatase 3 catalytic subunit alpha isoform X1 [K04348; EC 3.1.3.16]
  PPP3CC (129341996): serine/threonine-protein phosphatase 2B catalytic subunit gamma isoform isoform X1 [K04348; EC 3.1.3.16]
  RAF1 (129328096): RAF proto-oncogene serine/threonine-protein kinase isoform X1 [K04366; EC 2.7.11.1]
  MAP2K1 (129345582): dual specificity mitogen-activated protein kinase kinase 1 [K04368; EC 2.7.12.2]
  MAP2K2 (129330130): dual specificity mitogen-activated protein kinase kinase 2 [K04369; EC 2.7.12.2]
  MAPK3 (129338355): mitogen-activated protein kinase 3 [K04371; EC 2.7.11.24]
  MAPK1 (129341079): mitogen-activated protein kinase 1 [K04371; EC 2.7.11.24]
  RAC1 (129338335): ras-related C3 botulinum toxin substrate 1 isoform X1 [K04392]
  129336259: cell division control protein 42 homolog [K04393]
  CDC42 (129344557): cell division control protein 42 homolog isoform X1 [K04393]
  CASP9 (129345045): caspase-9 isoform X1 [K04399; EC 3.4.22.62]
  MAPK14 (129329834): mitogen-activated protein kinase 14 isoform X1 [K04441; EC 2.7.11.24]
  MAPK13 (129330113): mitogen-activated protein kinase 13 [K04441; EC 2.7.11.24]
  129335412: mitogen-activated protein kinase 11-like isoform X1 [K04441; EC 2.7.11.24]
  129335413: mitogen-activated protein kinase 12-like isoform X1 [K04441; EC 2.7.11.24]
  MAPKAPK2 (129331073): MAP kinase-activated protein kinase 2 [K04443; EC 2.7.11.1]
  MAPKAPK3 (129328640): MAP kinase-activated protein kinase 3 [K04444; EC 2.7.11.1]
  HSPB1 (129344735): heat shock protein beta-1 [K04455]
  AKT1 (129323978): RAC-alpha serine/threonine-protein kinase [K04456; EC 2.7.11.1]
  AKT3 (129329530): RAC-gamma serine/threonine-protein kinase [K04456; EC 2.7.11.1]
  AKT2 (129342846): RAC-beta serine/threonine-protein kinase [K04456; EC 2.7.11.1]
  SPHK1 (129328650): sphingosine kinase 1 [K04718; EC 2.7.1.91]
  SPHK2 (129340296): sphingosine kinase 2 [K04718; EC 2.7.1.91]
  KDR (129336893): vascular endothelial growth factor receptor 2 isoform X1 [K05098; EC 2.7.10.1]
  VEGFA (129328410): vascular endothelial growth factor A [K05448]
  VEGFB (129342345): vascular endothelial growth factor A [K05448]
  SRC (129329995): proto-oncogene tyrosine-protein kinase Src [K05704; EC 2.7.10.2]
  PTK2 (129333879): focal adhesion kinase 1 isoform X1 [K05725; EC 2.7.10.2]
  PXN (129341128): paxillin [K05760]
  PLCG2 (129343968): 1-phosphatidylinositol 4,5-bisphosphate phosphodiesterase gamma-2 [K05859; EC 3.1.4.11]
  PPP3R1 (129342092): serine/threonine-protein phosphatase 2B regulatory subunit [K06268]
  KRAS (129336091): GTPase KRas isoform X1 [K07827]
  129338629: GTPase HRas-like [K07827]
  NRAS (129330049): GTPase NRas [K07828]
  RAC2 (129336046): ras-related C3 botulinum toxin substrate 2 [K07860]
  RAC3 (129327373): ras-related C3 botulinum toxin substrate 3 isoform X1 [K07861]
  PTGS2 (129331394): prostaglandin G/H synthase 2 [K11987; EC 1.14.99.1]
  NOS3 (129337473): nitric oxide synthase, endothelial isoform X1 [K13242; EC 1.14.13.39]
  129323395: cytosolic phospholipase A2 beta-like [K16342; EC 3.1.1.4]
  129323398: cytosolic phospholipase A2 epsilon-like [K16342; EC 3.1.1.4]
  129323399: cytosolic phospholipase A2 epsilon-like [K16342; EC 3.1.1.4]
  129323401: cytosolic phospholipase A2 epsilon-like [K16342; EC 3.1.1.4]
  129323402: cytosolic phospholipase A2 epsilon-like [K16342; EC 3.1.1.4]
  129323403: cytosolic phospholipase A2 epsilon-like [K16342; EC 3.1.1.4]
  PLA2G4D (129323405): cytosolic phospholipase A2 delta [K16342; EC 3.1.1.4]
  129323406: cytosolic phospholipase A2 zeta-like [K16342; EC 3.1.1.4]
  129324122: cytosolic phospholipase A2 zeta-like [K16342; EC 3.1.1.4]
  129324171: cytosolic phospholipase A2 epsilon-like [K16342; EC 3.1.1.4]
  129324358: cytosolic phospholipase A2 epsilon-like isoform X1 [K16342; EC 3.1.1.4]
  129324723: cytosolic phospholipase A2 beta-like isoform X1 [K16342; EC 3.1.1.4]
  PLA2G4A (129331437): cytosolic phospholipase A2 isoform X1 [K16342; EC 3.1.1.4]
  NFATC2 (129330422): nuclear factor of activated T-cells, cytoplasmic 2 [K17332]
  SHC2 (129329904): SHC-transforming protein 2 [K17447]
  PRKCB (129340241): protein kinase C beta type [K19662; EC 2.7.11.13]
  PRKCG (129338720): protein kinase C gamma type [K19663; EC 2.7.11.13]
